Pathway: Naphthalene degradation - Tepidiforma flava
KEGG pathway tfla00626
Organism: Tepidiforma flava (Prokaryotes > Bacteria > Chloroflexota > Tepidiforma)
Projected from a reference pathway through KEGG orthologs, so not all of it need apply to this organism.
Class: Metabolism > Xenobiotics biodegradation and metabolism

[Reactions]
- 1-Hydroxymethylnaphthalene => 1-Naphthaldehyde. 1-Hydroxymethylnaphthalene + NAD+ <=> 1-Naphthaldehyde + NADH + H+ (R06917, EC 1.1.1.1). Catalysed by S-(hydroxymethyl)glutathione dehydrogenase / alcohol dehydrogenase: O0235_02840, O0235_05320; alcohol dehydrogenase, propanol-preferring: O0235_14360.
- (2-Naphthyl)methanol => 2-Naphthaldehyde. (2-Naphthyl)methanol + NAD+ <=> 2-Naphthaldehyde + NADH + H+ (R06927, EC 1.1.1.1). Catalysed by S-(hydroxymethyl)glutathione dehydrogenase / alcohol dehydrogenase: O0235_02840, O0235_05320; alcohol dehydrogenase, propanol-preferring: O0235_14360.
